C21-steroid hormone metabolism in Myotis davidii

Class: Lipid metabolism. Proteins placed by automatic annotation (unreviewed entries).

Member: cholesterol monooxygenase (side-chain-cleaving) (EC 1.14.15.6). Genes: MDA_GLEAN10005987 (L5MH98)
  6 reduced [adrenodoxin] + cholesterol + 3 O2 + 6 H(+) = 4-methylpentanal + pregnenolone + 6 oxidized [adrenodoxin] + 4 H2O [RHEA:35739]
  (20R,22R)-20,22-dihydroxycholesterol + 2 reduced [adrenodoxin] + O2 + 2 H(+) = 4-methylpentanal + pregnenolone + 2 oxidized [adrenodoxin] + 2 H2O [RHEA:34343]
  2 reduced [adrenodoxin] + cholesterol + O2 + 2 H(+) = (22R)-hydroxycholesterol + 2 oxidized [adrenodoxin] + H2O [RHEA:34335]
